Organism: Corynebacterium wankanglinii. Proteins placed by automatic annotation (unreviewed entries).

Sub-pathway: D-glyceraldehyde 3-phosphate and beta-D-fructose 6-phosphate from D-ribose 5-phosphate and D-xylulose 5-phosphate (non-oxidative stage)
Step 2 of 3: transaldolase (EC 2.2.1.2). Genes: tal (HMA55_03535, A0A7H0K8G0)
  D-sedoheptulose 7-phosphate + D-glyceraldehyde 3-phosphate = D-erythrose 4-phosphate + beta-D-fructose 6-phosphate [RHEA:17053]

Sub-pathway: D-ribulose 5-phosphate from D-glucose 6-phosphate (oxidative stage)
Step 1 of 3: glucose-6-phosphate dehydrogenase (NADP(+)) (EC 1.1.1.49); glucose-6-phosphate dehydrogenase [NAD(P)(+)] (EC 1.1.1.363). Genes: zwf (HMA55_03540, A0A7H0K8G1)
  D-glucose 6-phosphate + NADP(+) = 6-phospho-D-glucono-1,5-lactone + NADPH + H(+) [RHEA:15841]
Step 2 of 3: 6-phosphogluconolactonase (EC 3.1.1.31). Genes: pgl (HMA55_03550, A0A7H0K8G3)
  6-phospho-D-glucono-1,5-lactone + H2O = 6-phospho-D-gluconate + H(+) [RHEA:12556]
Step 3 of 3: phosphogluconate dehydrogenase (NADP(+)-dependent, decarboxylating) (EC 1.1.1.44). Genes: gndA (HMA55_03115, A0A7H0K8A0)
  6-phospho-D-gluconate + NADP(+) = D-ribulose 5-phosphate + CO2 + NADPH [RHEA:10116]

Pathway: pentose phosphate pathway (carbohydrate degradation) in Corynebacterium wankanglinii.
